Cationic antimicrobial peptide (CAMP) resistance - Pseudomonas gorinensis
KEGG pathway psk01503
Organism: Pseudomonas gorinensis (Prokaryotes > Bacteria > other Gammaproteobacteria > Pseudomonas)
Genes are placed on KEGG's reference pathway by orthology. The organism may not use every step.
Only part of this genome's gene assignments is listed here.
Class: Human Diseases > Drug resistance: antimicrobial

Interactions and regulation (reference wiring, genes placed by orthology):
  C18G peptide activates U771_24545 [phoQ].
  Polymyxin B (INN)/Colistin (INN) activates U771_18585 [parS].
  U771_17025 [prtC] inhibits LL-37.
  U771_21575 [acrA] binds U771_18175 [acrB].
  The complex of U771_21575 [acrA] + U771_18175 [acrB] binds U771_02885 [tolC]/U771_20275 [tolC].
  U771_07565 [lpxA] activates KDO2-lipid A.

Genes:
  U771_07565: UDP-N-acetylglucosamine acyltransferase [K00677; EC 2.3.1.129]
  U771_17025: serine 3-dehydrogenase [K01406; EC 3.4.24.40]
  U771_03010: cell wall hydrolase [K01448; EC 3.5.1.28]
  U771_31485: cell wall hydrolase [K01448; EC 3.5.1.28]
  U771_31750: cell wall hydrolase [K01448; EC 3.5.1.28]
  U771_21575: RND transporter [K03585]
  U771_00635: thiol:disulfide interchange protein [K03673; EC 1.8.4.15]
  U771_00095: hypothetical protein [K03760; EC 2.7.8.43]
  U771_23615: peptidyl-prolyl cis-trans isomerase [K03767; EC 5.2.1.8]
  U771_08450: serine peptidase [K04771; EC 3.4.21.107]
  U771_15890: 4-amino-4-deoxy-L-arabinose transferase [K07264; EC 2.4.2.43]
  U771_21245: 4-amino-4-deoxy-L-arabinose transferase [K07264; EC 2.4.2.43]
  U771_24545: sensor histidine kinase [K07637; EC 2.7.13.3]
  U771_15900: bifunctional UDP-glucuronic acid decarboxylase/UDP-4-amino-4-deoxy-L-arabinose formyltransferase [K10011; EC 2.1.2.13, 1.1.1.305]
  U771_15905: UDP phosphate 4-deoxy-4-formamido-L-arabinose transferase [K10012; EC 2.4.2.53]
  U771_02885: channel protein TolC [K12340]
  U771_20275: membrane protein [K12340]
  U771_15880: 4-amino-4-deoxy-L-arabinose-phospho-UDP flippase subunit F [K12963]
  U771_15895: 4-deoxy-4-formamido-L-arabinose-phospho-UDP deformylase [K13014; EC 3.5.1.-]
  U771_25910: membrane protein [K14205; EC 2.3.2.3]
  U771_18585: ATPase [K18072; EC 2.7.13.3]
  U771_18175: acriflavine resistance protein B [K18138]
